Organism: Rosa chinensis
Source: RchinensisCyc enzyme list, placed on PMN pathways by enzyme name (computationally predicted pathway/genome database)

Steps:
1. chorismate => prephenate (EC 5.4.99.5)
   enzyme: chorismate mutase, encoded by RcHm_v2.0_Chr6g0299441, RcHm_v2.0_Chr2g0166931, RcHm_v2.0_Chr4g0438951
2. prephenate + L-glutamate <=> L-arogenate + 2-oxoglutarate (EC 2.6.1.79)
   no enzyme is linked to this step in the database
3. H+ + L-arogenate => CO2 + H2O + L-phenylalanine (EC 4.2.1.91)
   enzyme: arogenate dehydratase, encoded by RcHm_v2.0_Chr5g0002851, RcHm_v2.0_Chr5g0055201, RcHm_v2.0_Chr5g0061191, RcHm_v2.0_Chr7g0203231

Genes (7): RcHm_v2.0_Chr6g0299441, RcHm_v2.0_Chr2g0166931, RcHm_v2.0_Chr4g0438951, RcHm_v2.0_Chr5g0002851, RcHm_v2.0_Chr5g0055201, RcHm_v2.0_Chr5g0061191, RcHm_v2.0_Chr7g0203231

Pathway name: L-phenylalanine biosynthesis II

Identifier: PWY-3462
Pathway class: L-phenylalanine Biosynthesis
Part of: superpathway of L-phenylalanine and L-tyrosine biosynthesis
Evidence in the reference record: computational

Summary (from the reference record of this pathway):
The three aromatic amino acids, tryptophan, tyrosine, and phenylalanine, derived from the common precursor chorismate, are not only constituents of proteins but also precursors of many secondary metabolites found in plants. There are two possible routes to synthesize phenylalanine from the intermediate prephenate: via arogenate by the activity of prephenate aminotransferase or via phenylpyruvate by the activity of prephenate dehydratase. The phenylpyruvate route has been confirmed in many microorganisms including E.coli and yeast. However, compiling evidence suggests that many plants employ the arogenate route. There is so far no evidence for the phenylpyruvate route in plants. Prephenate dehydratase has never been detected in any plants. Yet, the two alternative routes have been reported co-exist in many microorganisms. Arogenate is the branch-point and the immediate precursor for the synthesis of both tyrosine and phenylalanine. Arogenate dehydratase is the key enzyme channeling arogenate towards phenylalanine synthesis. Its activity is strongly feedback inhibited by phenylalanine.
